Isopentenyl diphosphate biosynthesis via DXP pathway in Falsigemmobacter faecalis

Class: Isoprenoid biosynthesis. Proteins placed by automatic annotation (unreviewed entries).

Sub-pathway: isopentenyl diphosphate from 1-deoxy-D-xylulose 5-phosphate
Step 1 of 6: 1-deoxy-D-xylulose-5-phosphate reductoisomerase (EC 1.1.1.267). Genes: dxr (EG244_08795, A0A3P3DLZ0)
  2-C-methyl-D-erythritol 4-phosphate + NADP(+) = 1-deoxy-D-xylulose 5-phosphate + NADPH + H(+) [RHEA:13717]
Step 3 of 6: 4-(cytidine 5'-diphospho)-2-C-methyl-D-erythritol kinase (EC 2.7.1.148). Genes: ispE (EG244_05065, A0A3P3DRT6)
  4-CDP-2-C-methyl-D-erythritol + ATP = 4-CDP-2-C-methyl-D-erythritol 2-phosphate + ADP + H(+) [RHEA:18437]
Step 4 of 6: 2-C-methyl-D-erythritol 2,4-cyclodiphosphate synthase (EC 4.6.1.12); 2-C-methyl-D-erythritol 4-phosphate cytidylyltransferase (EC 2.7.7.60). Genes: ispDF (EG244_07840, A0A3P3DNK4)
  4-CDP-2-C-methyl-D-erythritol 2-phosphate = 2-C-methyl-D-erythritol 2,4-cyclic diphosphate + CMP [RHEA:23864]
  2-C-methyl-D-erythritol 4-phosphate + CTP + H(+) = 4-CDP-2-C-methyl-D-erythritol + diphosphate [RHEA:13429]
Step 5 of 6: (E)-4-hydroxy-3-methylbut-2-enyl-diphosphate synthase (flavodoxin) (EC 1.17.7.3). Genes: ispG (EG244_03655, A0A3P3DT56)
  (2E)-4-hydroxy-3-methylbut-2-enyl diphosphate + oxidized [flavodoxin] + H2O + 2 H(+) = 2-C-methyl-D-erythritol 2,4-cyclic diphosphate + reduced [flavodoxin] [RHEA:43604]
Step 6 of 6: 4-hydroxy-3-methylbut-2-enyl diphosphate reductase (EC 1.17.7.4). Genes: ispH (EG244_00735, A0A3P3DYJ4)
  dimethylallyl diphosphate + 2 oxidized [2Fe-2S]-[ferredoxin] + H2O = (2E)-4-hydroxy-3-methylbut-2-enyl diphosphate + 2 reduced [2Fe-2S]-[ferredoxin] + 2 H(+) [RHEA:24825]
  isopentenyl diphosphate + 2 oxidized [2Fe-2S]-[ferredoxin] + H2O = (2E)-4-hydroxy-3-methylbut-2-enyl diphosphate + 2 reduced [2Fe-2S]-[ferredoxin] + 2 H(+) [RHEA:24488]
